PpGpp biosynthesis in Clostridium thermobutyricum

Class: Purine metabolism. Proteins placed by automatic annotation (unreviewed entries).

Sub-pathway: ppGpp from GTP
Step 1 of 2: GTP diphosphokinase (EC 2.7.6.5). Genes: HMPREF1092_01372 (N9Y2V3)
  GTP + ATP = guanosine 3'-diphosphate 5'-triphosphate + AMP [RHEA:22088]

Not placed at a step:
Other members. Genes: HMPREF1092_00429 (N9XU84)
